A KEGG organism pathway
Organism: Pyxicephalus adspersus (African bullfrog) (Eukaryotes > Animals > Amphibians > Anura)
The steps and any description are KEGG's general ones. This genome's genes are matched to them by orthology.
Only part of this genome's gene assignments is listed here.

## Genes
- POLR1A (140327263): DNA-directed RNA polymerase I subunit RPA1 [K02999; EC 2.7.7.6]
- POLR1H (140324229): DNA-directed RNA polymerase I subunit RPA12 [K03000]
- POLR1B (140329268): DNA-directed RNA polymerase I subunit RPA2 [K03002; EC 2.7.7.6]
- POLR1F (140331487): DNA-directed RNA polymerase I subunit RPA43 [K03004]
- POLR1E (140326167): DNA-directed RNA polymerase I subunit RPA49 [K03005]
- POLR2A (140322609): DNA-directed RNA polymerase II subunit RPB1 [K03006; EC 2.7.7.6]
- 140343678: DNA-directed RNA polymerase II subunit RPB1 [K03006; EC 2.7.7.6]
- POLR2L (140337852): DNA-directed RNA polymerases I, II, and III subunit RPABC5 [K03007]
- 140340483: DNA-directed RNA polymerases I, II, and III subunit RPABC5 [K03007]
- 140334447: DNA-directed RNA polymerase II subunit RPB11 [K03008]
- POLR2K (140330589): DNA-directed RNA polymerases I, II, and III subunit RPABC4 [K03009]
- POLR2B (140326456): DNA-directed RNA polymerase II subunit RPB2 [K03010; EC 2.7.7.6]
- POLR2C (140338494): DNA-directed RNA polymerase II subunit RPB3 [K03011]
- POLR2D (140328332): DNA-directed RNA polymerase II subunit RPB4 [K03012]
- POLR2E (140326323): DNA-directed RNA polymerases I, II, and III subunit RPABC1 [K03013]
- POLR2F (140337493): DNA-directed RNA polymerases I, II, and III subunit RPABC2 [K03014]
- POLR2G (140337794): DNA-directed RNA polymerase II subunit RPB7 [K03015]
- POLR2H (140328632): DNA-directed RNA polymerases I, II, and III subunit RPABC3 [K03016]
- POLR3A (140340038): DNA-directed RNA polymerase III subunit RPC1 [K03018; EC 2.7.7.6]
- POLR3K (140335895): DNA-directed RNA polymerase III subunit RPC11 [K03019]
- 140344295: DNA-directed RNA polymerases I and III subunit RPAC2 [K03020]
- POLR3B (140323392): DNA-directed RNA polymerase III subunit RPC2 [K03021; EC 2.7.7.6]
- POLR3H (140336823): DNA-directed RNA polymerase III subunit RPC8 [K03022]
- POLR3G (140334072): DNA-directed RNA polymerase III subunit RPC7 [K03024]
- POLR3GL (140341989): DNA-directed RNA polymerase III subunit RPC7 [K03024]
- POLR3F (140329286): DNA-directed RNA polymerase III subunit RPC6 [K03025]
- POLR3D (140323078): DNA-directed RNA polymerase III subunit RPC4 [K03026]
- POLR1C (140329653): DNA-directed RNA polymerases I and III subunit RPAC1 [K03027]
- POLR3E (140336121): DNA-directed RNA polymerase III subunit RPC5 [K14721]
- POLR2M (140324435): DNA-directed RNA polymerase II subunit GRINL1A [K21987]
- CRCP (140334067): DNA-directed RNA polymerase III subunit RPC9 [K25304]

The pathway described above: RNA polymerase - Pyxicephalus adspersus (African bullfrog)
KEGG pathway pads03020
Class: Genetic Information Processing > Transcription
